Starch biosynthesis in Fragaria x ananassa

Class: Glycan biosynthesis. Proteins placed by automatic annotation (unreviewed entries).

Member: glucose-1-phosphate adenylyltransferase (EC 2.7.7.27). Genes: gpL1 (Q6R2I7), gpS (Q6R2I8)
  alpha-D-glucose 1-phosphate + ATP + H(+) = ADP-alpha-D-glucose + diphosphate [RHEA:12120]
